Fatty acid beta-oxidation in Pseudomonas flexibilis

Class: Lipid metabolism. Proteins placed by automatic annotation (unreviewed entries).

Member: enoyl-CoA hydratase (EC 4.2.1.17); 3-hydroxyacyl-CoA dehydrogenase (EC 1.1.1.35); 3-hydroxybutyryl-CoA epimerase (EC 5.1.2.3); Delta(3)-Delta(2)-enoyl-CoA isomerase (EC 5.3.3.8). Genes: fadB (PT85_01660, A0A0B2D239)
  a (3S)-3-hydroxyacyl-CoA = a (2E)-enoyl-CoA + H2O [RHEA:16105]
  a (3S)-3-hydroxyacyl-CoA + NAD(+) = a 3-oxoacyl-CoA + NADH + H(+) [RHEA:22432]
  a 4-saturated-(3S)-3-hydroxyacyl-CoA = a (3E)-enoyl-CoA + H2O [RHEA:20724]
  (3S)-3-hydroxybutanoyl-CoA = (3R)-3-hydroxybutanoyl-CoA [RHEA:21760]
  a (3E)-enoyl-CoA = a 4-saturated (2E)-enoyl-CoA [RHEA:45228]
  a (3Z)-enoyl-CoA = a 4-saturated (2E)-enoyl-CoA [RHEA:45900]
Member: long-chain-acyl-CoA dehydrogenase (EC 1.3.8.8); medium-chain acyl-CoA dehydrogenase (EC 1.3.8.7). Genes: fadE (PT85_12450, A0A0B3BXE8)
  a long-chain 2,3-saturated fatty acyl-CoA + oxidized [electron-transfer flavoprotein] + H(+) = a long-chain (2E)-enoyl-CoA + reduced [electron-transfer flavoprotein] [RHEA:17721]
  a medium-chain 2,3-saturated fatty acyl-CoA + oxidized [electron-transfer flavoprotein] + H(+) = a medium-chain (2E)-enoyl-CoA + reduced [electron-transfer flavoprotein] [RHEA:14477]
Member: acetyl-CoA C-acyltransferase (EC 2.3.1.16). Genes: fadA (PT85_01665, A0A0B2D6P8)
  an acyl-CoA + acetyl-CoA = a 3-oxoacyl-CoA + CoA [RHEA:21564]
Member: 3-hydroxyacyl-CoA dehydrogenase (EC 1.1.1.35). Genes: PT85_06720 (A0A0B3BMQ2)
  a (3S)-3-hydroxyacyl-CoA + NAD(+) = a 3-oxoacyl-CoA + NADH + H(+) [RHEA:22432]
Other members. Genes: PT85_03340 (A0A0B2D2N2)
